One subsystem of Path2Models BMID000000141994, a genome-scale metabolic model of Oceanimonas sp. (strain GK1): 27 reactions and 29 genes.
The model assigns no subsystems; reactions are grouped by the KEGG pathway of their KEGG reaction, so a group may be only a fragment of its pathway. Arrows are two-way because the pipeline did not curate directions.

- fumarate(2-) <-> maleate(2-) in the intracellular. Maleate cis-trans-isomerase (EC 5.2.1.1), encoded by GU3_08030 or GU3_08375.
- H2O + maleamate <-> maleate(2-) + NH4(+) in the intracellular. maleamate amidohydrolase (EC 3.5.1.107), encoded by MetaCyc_GI6E_1618_MONOMER.
- H2O + nicotinamide <-> NH4(+) + nicotinate in the intracellular. Nicotinamide amidohydrolase (EC 3.5.1.19), encoded by GU3_14485.
- H(+) + nicotinate + alpha-D-ribose 1-phosphate(2-) <-> beta-D-ribosylnicotinate + phosphate in the intracellular. Nicotinate D-ribonucleoside:orthophosphate ribosyltransferase (EC 2.4.2.1), encoded by GU3_05050.
- nicotinate beta-D-ribonucleotide + H2O <-> beta-D-ribosylnicotinate + phosphate in the intracellular. Nicotinate D-ribonucleotide phosphohydrolase (EC 3.1.3.5), encoded by GU3_08840 or GU3_12345 or GU3_15110.
- H(+) + nicotinate + 5-phosphoribosyl diphosphate <-> diphosphate(3-) + nicotinate beta-D-ribonucleotide in the intracellular. Nicotinate D-ribonucleotide:diphosphate phosphoribosyltransferase (EC 2.4.2.11), encoded by GU3_14490 or MetaCyc_GI6E_3001_MONOMER.
- 2 H(+) + 5-phosphoribosyl diphosphate + quinolinate(2-) <-> diphosphate(3-) + CO(2) + nicotinate beta-D-ribonucleotide in the intracellular. Nicotinate-nucleotide:pyrophosphate phosphoribosyltransferase (carboxylating) (EC 2.4.2.19), encoded by GU3_15365 or MetaCyc_GI6E_3180_MONOMER.
- H(+) + nicotinate beta-D-ribonucleotide + ATP <-> diphosphate(3-) + deamido-NAD(2-) in the intracellular. ATP:nicotinamide-nucleotide adenylyltransferase (EC 2.7.7.1, 2.7.7.18), encoded by GU3_06150 or MetaCyc_GI6E_1290_MONOMER.
- H2O + ATP + deamido-NAD(2-) + L-glutamine zwitterion <-> H(+) + diphosphate(3-) + AMP + NAD(+) + L-glutamate in the intracellular. Deamido-NAD+:L-glutamine amido-ligase (AMP-forming) (EC 6.3.1.5, 6.3.5.1), encoded by GU3_04820 or MetaCyc_GI6E_1006_MONOMER.
- H(+) + ATP + beta-nicotinamide D-ribonucleotide <-> diphosphate(3-) + NAD(+) in the intracellular. ATP:nicotinamide-nucleotide adenylyltransferase (EC 2.7.7.1, 2.7.7.18), encoded by GU3_06150.
- H(+) + NADP(+) + ADP <-> ATP + NAD(+) in the intracellular. ATP:NAD+ 2'-phosphotransferase (EC 2.7.1.23), encoded by GU3_07215 or GU3_04965 or GU3_04970 or MetaCyc_GI6E_1510_MONOMER.
- NADPH + NAD(+) <-> NADH(2-) + NADP(+) in the intracellular. NADPH:NAD+ oxidoreductase (EC 1.6.1.1, 1.6.1.2), encoded by GU3_04965 or GU3_04970 or GU3_07215 or MetaCyc_GI6E_1041_MONOMER or MetaCyc_GI6E_1042_MONOMER.
- H(+) + H(+) + NADH(2-) + Iminoaspartate <-> L-aspartate(1-) + NAD(+) in the intracellular. L-aspartate:NAD+ oxidoreductase (deaminating) (EC 1.4.1.21), encoded by GU3_04595.
- H(+) + hydrogen peroxide + Iminoaspartate <-> dioxygen + L-aspartate(1-) in the intracellular. L-aspartate:oxygen oxidoreductase (EC 1.4.3.16), encoded by GU3_04595 or MetaCyc_GI6E_961_MONOMER.
- H(+) + H(+) + Iminoaspartate + NADPH <-> L-aspartate(1-) + NADP(+) in the intracellular. L-aspartate:NADP+ oxidoreductase (deaminating) (EC 1.4.1.21), encoded by GU3_04595.
- H2O + NADP(+) <-> NAD(+) + phosphate in the intracellular. NADP+ 2'-phosphohydrolase (EC 3.1.3.-), no gene assigned.
- H(+) + diphosphate(3-) + AMP + NAD(+) <-> NH4(+) + ATP + deamido-NAD(2-) in the intracellular. deamido-NAD+:ammonia ligase (AMP-forming) (EC 6.3.1.5, 6.3.5.1), encoded by GU3_04820 or MetaCyc_GI6E_1006_MONOMER.
- H2O + beta-nicotinamide D-ribonucleotide <-> NH4(+) + nicotinate beta-D-ribonucleotide in the intracellular. Nicotinamide-D-ribonucleotide amidohydrolase (EC 3.5.1.42), encoded by MetaCyc_GI6E_3123_MONOMER.
- 2 H(+) + 2 NADH(2-) + dioxygen + 4-(6-hydroxypyridin-3-yl)-4-oxobutanoate <-> 4-oxobutanoate + H2O + 2 NAD(+) + pyridine-2,5-diol in the intracellular. 6-hydroxy-3-succinoylpyridine hydrolase (EC 1.14.13.163, 3.7.1.-), no gene assigned.
- H(+) + N-formylmaleamate <-> dioxygen + pyridine-2,5-diol in the intracellular. 2,5-dihydroxypyridine:oxygen 5,6-oxidoreductase (EC 1.13.11.9), no gene assigned.
- H2O + NAD(+) <-> H(+) + nicotinamide + ADP-D-ribose in the intracellular. NAD nucleosidase, mitochondrial (EC 3.2.2.5, 3.2.2.6, 3.5.1.-), no gene assigned.
- H(+) + nicotinamide + alpha-D-ribose 1-phosphate(2-) <-> beta-nicotinamide D-riboside + phosphate in the intracellular. N-Ribosylnicotinamide:orthophosphate ribosyltransferase (EC 2.4.2.1), encoded by GU3_05050.
- H2O + beta-nicotinamide D-ribonucleotide <-> beta-nicotinamide D-riboside + phosphate in the intracellular. Nicotinamide ribonucleotide phosphohydrolase (EC 3.1.3.5), encoded by GU3_08840 or GU3_12345 or GU3_15110 or MetaCyc_GI6E_2558_MONOMER.
- H2O + beta-nicotinamide D-ribonucleotide <-> H(+) + nicotinamide + D-ribose 5-phosphate in the intracellular. Nicotinamide D-ribonucleotide phosphoribohydrolase (EC 3.2.2.14), no gene assigned.
- H2O + NAD(+) <-> 2 H(+) + AMP + beta-nicotinamide D-ribonucleotide in the intracellular. NAD+ phosphohydrolase (EC 3.6.1.22, 3.6.1.9, 6.5.1.2), encoded by MetaCyc_GI6E_1841_MONOMER.
- Iminoaspartate + glycerone phosphate <-> 2 H2O + quinolinate(2-) + phosphate in the intracellular. glycerone phosphate:iminosuccinate alkyltransferase (cyclizing) (EC 2.5.1.72), encoded by GU3_12455 or MetaCyc_GI6E_2580_MONOMER.
- H2O + N-formylmaleamate <-> H(+) + formate + maleamate in the intracellular. N-formylmaleamic acid amidohydrolase (EC 3.5.1.106), no gene assigned.

Genes: GU3_08030, GU3_08375, GU3_04595, MetaCyc_GI6E_961_MONOMER, GU3_12455, MetaCyc_GI6E_2580_MONOMER, GU3_15365, MetaCyc_GI6E_3180_MONOMER, GU3_08840, GU3_12345, GU3_15110, GU3_05050, GU3_06150, MetaCyc_GI6E_1290_MONOMER, GU3_04820, MetaCyc_GI6E_1006_MONOMER, GU3_14490, MetaCyc_GI6E_3001_MONOMER, GU3_14485, MetaCyc_GI6E_2558_MONOMER, GU3_07215, GU3_04965, GU3_04970, MetaCyc_GI6E_1510_MONOMER, MetaCyc_GI6E_1041_MONOMER, MetaCyc_GI6E_1042_MONOMER, MetaCyc_GI6E_1618_MONOMER, MetaCyc_GI6E_1841_MONOMER, MetaCyc_GI6E_3123_MONOMER

Subsystem: Nicotinate and nicotinamide metabolism